Organism: Oceanobacillus bengalensis. Proteins placed by automatic annotation (unreviewed entries).

Other members. Genes: lspA (D8M05_14400, A0A494YVD9), lspA (D8M05_07360, A0A494Z1V8)

Pathway: lipoprotein biosynthesis (signal peptide cleavage) (protein modification) in Oceanobacillus bengalensis.
